Organism: Sequoiadendron giganteum
Source: MapMan bin assignment (PLAZA 5.0)

Genes assigned to this bin (3):
- SEGI_05447
- SEGI_31783
- SEGI_32364

MapMan bin: External stimuli response > symbiont > symbiosis signalling pathway > transcription factor (ERN1)
Identifier: 26.10.1.7
Parent bin: External stimuli response > symbiont > symbiosis signalling pathway
